MapMan bin: Cell cycle organisation > DNA replication > preinitiation > MCM replicative DNA helicase complex > component MCM7
Species: Ceratophyllum demersum
Database: MapMan bin assignment (PLAZA 5.0)
Identifier: 13.2.1.2.6
Parent bin: Cell cycle organisation > DNA replication > preinitiation > MCM replicative DNA helicase complex

Genes assigned to this bin (1):
- CDE05G0987
